Organism: Roseiflexus castenholzii DSM 13941. Proteins placed by automatic annotation (unreviewed entries).

Sub-pathway: 1,4-dihydroxy-2-naphthoate from chorismate
Step 3 of 7: 2-succinyl-6-hydroxy-2,4-cyclohexadiene-1-carboxylate synthase (EC 4.2.99.20). Genes: menH (Rcas_1310, A7NIU9)
  5-enolpyruvoyl-6-hydroxy-2-succinyl-cyclohex-3-ene-1-carboxylate = (1R,6R)-6-hydroxy-2-succinyl-cyclohexa-2,4-diene-1-carboxylate + pyruvate [RHEA:25597]
Step 5 of 7: o-succinylbenzoate--CoA ligase (EC 6.2.1.26). Genes: menE (Rcas_4219, A7NRQ0)
  2-succinylbenzoate + ATP + CoA = 2-succinylbenzoyl-CoA + AMP + diphosphate [RHEA:17009]
Step 6 of 7: 1,4-dihydroxy-2-naphthoyl-CoA synthase (EC 4.1.3.36). Genes: menB (Rcas_4218, A7NRP9)
  2-succinylbenzoyl-CoA + H(+) = 1,4-dihydroxy-2-naphthoyl-CoA + H2O [RHEA:26562]

Not placed at a step:
Other members. Genes: Rcas_2438 (A7NLX0)

Pathway: 1,4-dihydroxy-2-naphthoate biosynthesis (quinol/quinone metabolism) in Roseiflexus castenholzii DSM 13941.
